# Photosynthesis > photophosphorylation > photosystem II > photosynthetic acclimation > acclimation factor activities > acclimation factor (MPH2)

Organism: Chlamydomonas reinhardtii
Source: MapMan bin assignment (PLAZA 5.0)

Genes assigned to this bin (1):
- CHLRE_06g256250v5 (uncharacterized protein)

Identifier: 1.1.1.5.5.1
Parent bin: Photosynthesis > photophosphorylation > photosystem II > photosynthetic acclimation > acclimation factor activities
